Acarbose and validamycin biosynthesis - Vibrio natriegens
KEGG pathway vna00525
Organism: Vibrio natriegens (Prokaryotes > Bacteria > other Gammaproteobacteria > Vibrio)
Projected from a reference pathway through KEGG orthologs, so not all of it need apply to this organism.
Only part of this genome's gene assignments is listed here.
Class: Metabolism > Biosynthesis of other secondary metabolites

Reactions:
  D-Glucose 1-phosphate => dTDP-glucose. dTTP + D-Glucose 1-phosphate <=> Diphosphate + dTDP-glucose (R02328, EC 2.7.7.24). Catalysed by glucose-1-phosphate thymidylyltransferase: PN96_12210.
  dTDP-glucose => dTDP-4-oxo-6-deoxy-D-glucose. dTDP-glucose <=> dTDP-4-oxo-6-deoxy-D-glucose + H2O (R06513, EC 4.2.1.46). Catalysed by dTDP-glucose 4,6-dehydratase: PN96_12235.
